XMP biosynthesis via de novo pathway in Acetoanaerobium noterae

Class: Purine metabolism. Proteins placed by automatic annotation (unreviewed entries).

Sub-pathway: XMP from IMP
Step 1 of 1: IMP dehydrogenase (EC 1.1.1.205). Genes: guaB (SAMN02745120_1248, A0A1T5AX48)
  IMP + NAD(+) + H2O = XMP + NADH + H(+) [RHEA:11708]
